MapMan bin: Cellular respiration > oxidative phosphorylation > NADH dehydrogenase complex > non-core modules > alpha subcomplex > component NDUFA8
Species: Lotus japonicus
Database: MapMan bin assignment (PLAZA 5.0)
Identifier: 2.4.1.4.1.7
Parent bin: Cellular respiration > oxidative phosphorylation > NADH dehydrogenase complex > non-core modules > alpha subcomplex

Genes assigned to this bin (1):
- Lj3g0025312
